Biosynthesis of unsaturated fatty acids - Encephalitozoon intestinalis
KEGG pathway ein01040
Organism: Encephalitozoon intestinalis (Eukaryotes > Fungi > Fungi incertae sedis > Microsporidia)
Projected from a reference pathway through KEGG orthologs, so not all of it need apply to this organism.
Only part of this genome's gene assignments is listed here.
Class: Metabolism > Lipid metabolism

## Reactions
3-Hydroxyoctadecanoyl-CoA => (2E)-Octadecenoyl-CoA. 3-Hydroxyoctadecanoyl-CoA <=> (2E)-Octadecenoyl-CoA + H2O (R07760, EC 4.2.1.134). Catalysed by very-long-chain (3R)-3-hydroxyacyl-CoA dehydratase: Eint_051490.
